# Chloroalkane and chloroalkene degradation - Bartonella apihabitans
KEGG pathway bapa00625
Organism: Bartonella apihabitans (Prokaryotes > Bacteria > Alphaproteobacteria > Bartonella)
Derived from the reference map by orthology, which does not show that the pathway is active here.
Class: Metabolism > Xenobiotics biodegradation and metabolism

[Reactions]
  Chloroacetaldehyde => Chloroacetic acid. Chloroacetaldehyde + NAD+ + H2O <=> Chloroacetic acid + NADH + H+ (R05286, EC 1.2.1.3). Catalysed by aldehyde dehydrogenase (NAD+): BBC0178_019920, BBC0178_019930.
  trans-3-Chloro-2-propene-1-ol => trans-3-Chloroallyl aldehyde. trans-3-Chloro-2-propene-1-ol + NAD+ <=> trans-3-Chloroallyl aldehyde + NADH + H+ (R05233, EC 1.1.1.1). Catalysed by alcohol dehydrogenase, propanol-preferring: BBC0178_012160.
  trans-3-Chloroallyl aldehyde => trans-3-Chloroacrylic acid. trans-3-Chloroallyl aldehyde + H2O <=> trans-3-Chloroacrylic acid + 2 H+ (R05237, EC 1.2.1.3). Catalysed by aldehyde dehydrogenase (NAD+): BBC0178_019920, BBC0178_019930.
  cis-3-Chloro-2-propene-1-ol => cis-3-Chloroallyl aldehyde. cis-3-Chloro-2-propene-1-ol + NAD+ <=> cis-3-Chloroallyl aldehyde + NADH + H+ (R05234, EC 1.1.1.1). Catalysed by alcohol dehydrogenase, propanol-preferring: BBC0178_012160.
  cis-3-Chloroallyl aldehyde => cis-3-Chloroacrylic acid. cis-3-Chloroallyl aldehyde + H2O <=> cis-3-Chloroacrylic acid + 2 H+ (R05238, EC 1.2.1.3). Catalysed by aldehyde dehydrogenase (NAD+): BBC0178_019920, BBC0178_019930.
